A KEGG organism pathway
Organism: Providencia sp. TYF-12 (Prokaryotes > Bacteria > Enterobacteria > Providencia)
The steps and any description are KEGG's general ones. This genome's genes are matched to them by orthology.
Only part of this genome's gene assignments is listed here.

Reaction sequence 1
1. L-Serine <=> O-Acetyl-L-serine. L-Serine + Acetyl-CoA <=> O-Acetyl-L-serine + CoA (R00586, EC 2.3.1.30). Catalysed by serine O-acetyltransferase: cysE (ABE954_21465).
2. O-Acetyl-L-serine + Hydrogen sulfide => L-Cysteine. O-Acetyl-L-serine + Hydrogen sulfide <=> L-Cysteine + Acetate (R00897, EC 2.5.1.47). Catalysed by cysteine synthase: cysK (ABE954_08320).

Reaction sequence 2 (genes listed for only part of it)
1. L-Aspartate => 4-Phospho-L-aspartate. ATP + L-Aspartate <=> ADP + 4-Phospho-L-aspartate (R00480, EC 2.7.2.4). Catalysed by aspartate kinase: lysC (ABE954_02250); bifunctional aspartokinase / homoserine dehydrogenase 1: thrA (ABE954_03500).
2. 4-Phospho-L-aspartate => L-Aspartate 4-semialdehyde. L-Aspartate 4-semialdehyde + Orthophosphate + NADP+ <=> 4-Phospho-L-aspartate + NADPH + H+ (R02291, EC 1.2.1.11). Catalysed by aspartate-semialdehyde dehydrogenase: asd (ABE954_00030).
3. L-Aspartate 4-semialdehyde <=> L-Homoserine. L-Homoserine + NAD+ <=> L-Aspartate 4-semialdehyde + NADH + H+ (R01773, EC 1.1.1.3). Catalysed by bifunctional aspartokinase / homoserine dehydrogenase 1: thrA. Alternatively: L-Homoserine + NADP+ <=> L-Aspartate 4-semialdehyde + NADPH + H+ (R01775, EC 1.1.1.3). Catalysed by bifunctional aspartokinase / homoserine dehydrogenase 1: thrA.
4. L-Homoserine <=> O-Succinyl-L-homoserine. Reaction R01777.
5. O-Succinyl-L-homoserine => L-Cystathionine. O-Succinyl-L-homoserine + L-Cysteine <=> L-Cystathionine + Succinate (R03260, EC 2.5.1.48). Catalysed by cystathionine gamma-synthase: metB (ABE954_21210).
6. From the product of step 3: L-Homoserine => O-Phospho-L-homoserine. ATP + L-Homoserine <=> ADP + O-Phospho-L-homoserine (R01771, EC 2.7.1.39). Catalysed by homoserine kinase: thrB (ABE954_03505).
7. O-Phospho-L-homoserine => L-Cystathionine. Reaction R13363.
8. L-Cystathionine => L-Homocysteine. Reaction R01286.
9. L-Homocysteine => L-Methionine. Reaction R00946 or R04405.

Further reactions
  L-Methionine => S-Adenosyl-L-methionine. Orthophosphate + Diphosphate + S-Adenosyl-L-methionine <=> ATP + L-Methionine + H2O (R00177, EC 2.5.1.6). Catalysed by S-adenosylmethionine synthetase: metK (ABE954_06805).
  5'-Methylthioadenosine => 5-Methylthio-D-ribose. 5'-Methylthioadenosine + H2O <=> Adenine + 5-Methylthio-D-ribose (R01401, EC 3.2.2.9). Catalysed by adenosylhomocysteine nucleosidase: mtnN (ABE954_05710).
  5-Methylthio-D-ribose => S-Methyl-5-thio-D-ribose 1-phosphate. ATP + 5-Methylthio-D-ribose <=> ADP + S-Methyl-5-thio-D-ribose 1-phosphate (R04143, EC 2.7.1.100). Catalysed by 5-methylthioribose kinase: mtnK (ABE954_19680).
  S-Methyl-5-thio-D-ribose 1-phosphate <=> S-Methyl-5-thio-D-ribulose 1-phosphate (R04420, EC 5.3.1.23). Catalysed by methylthioribose-1-phosphate isomerase: mtnA (ABE954_19675).
  S-Adenosyl-L-homocysteine => S-Ribosyl-L-homocysteine. S-Adenosyl-L-homocysteine + H2O <=> S-Ribosyl-L-homocysteine + Adenine (R00194, EC 3.2.2.9). Catalysed by adenosylhomocysteine nucleosidase: mtnN.
  O-Acetyl-L-homoserine => L-Homocysteine. O-Acetyl-L-homoserine + Thiosulfate + Thioredoxin + H+ <=> L-Homocysteine + Sulfite + Thioredoxin disulfide + Acetate (R02026). Catalysed by cystathionine gamma-synthase: metB.
  O-Acetyl-L-homoserine => L-Cystathionine. O-Acetyl-L-homoserine + L-Cysteine <=> L-Cystathionine + Acetate (R03217, EC 2.5.1.48). Catalysed by cystathionine gamma-synthase: metB.
  O-Succinyl-L-homoserine => 2-Oxobutanoate. O-Succinyl-L-homoserine + H2O <=> 2-Oxobutanoate + Succinate + Ammonia (R00999, EC 2.5.1.48). Catalysed by cystathionine gamma-synthase: metB.
  (S)-2-Aminobutanoate => gamma-L-Glutamyl-L-2-aminobutyrate. ATP + L-Glutamate + (S)-2-Aminobutanoate <=> ADP + Orthophosphate + gamma-L-Glutamyl-L-2-aminobutyrate (R10993, EC 6.3.2.2). Catalysed by glutamate---cysteine ligase: gshA (ABE954_04820).
  O-Succinyl-L-homoserine => L-Homocysteine. O-Succinyl-L-homoserine + Hydrogen sulfide <=> L-Homocysteine + Succinate (R01288, EC 2.5.1.48). Catalysed by cystathionine gamma-synthase: metB.
  3-Sulfino-L-alanine => 3-Sulfinylpyruvate. 3-Sulfino-L-alanine + 2-Oxoglutarate <=> 3-Sulfinylpyruvate + L-Glutamate (R02619, EC 2.6.1.1). Catalysed by aspartate aminotransferase: ABE954_14775.
  Mercaptopyruvate => Pyruvate. Mercaptopyruvate + Thioredoxin <=> Hydrogen sulfide + Pyruvate + Thioredoxin disulfide (R03105, EC 2.8.1.2). Catalysed by thiosulfate/3-mercaptopyruvate sulfurtransferase: sseA (ABE954_15875).
  L-Cysteine <=> Mercaptopyruvate. L-Cysteine + 2-Oxoglutarate <=> Mercaptopyruvate + Glutamate (R00896, EC 2.6.1.1). Catalysed by aspartate aminotransferase: ABE954_14775.
  L-Cysteate <=> 3-Sulfopyruvate. L-Cysteate + 2-Oxoglutarate <=> 3-Sulfopyruvate + L-Glutamate (R02433, EC 2.6.1.1). Catalysed by aspartate aminotransferase: ABE954_14775.
  L-Cysteine <=> D-Cysteine (R00903, EC 5.1.1.10). Catalysed by amino-acid racemase: alr (ABE954_10375).
  D-Cysteine => Pyruvate. D-Cysteine + H2O <=> Hydrogen sulfide + Ammonia + Pyruvate (R01874, EC 4.4.1.15). Catalysed by D-cysteine desulfhydrase: ABE954_06490.
  O-Phospho-L-serine <=> 3-Phosphonooxypyruvate. O-Phospho-L-serine + 2-Oxoglutarate <=> 3-Phosphonooxypyruvate + L-Glutamate (R04173, EC 2.6.1.52). Catalysed by phosphoserine aminotransferase: serC (ABE954_14890).
  O-Phospho-L-serine => L-Cysteine. O-Phospho-L-serine + Hydrogen sulfide <=> L-Cysteine + Orthophosphate (R07274, EC 2.5.1.47). Catalysed by cysteine synthase: cysK.
  O-Acetyl-L-serine => S-Sulfo-L-cysteine. O-Acetyl-L-serine + Thiosulfate <=> S-Sulfo-L-cysteine + Acetate (R03132, EC 2.5.1.144). Catalysed by S-sulfo-L-cysteine synthase (O-acetyl-L-serine-dependent): cysM (ABE954_08300).
  (2R)-3-Sulfolactate <=> 3-Sulfopyruvate. (2R)-3-Sulfolactate + NAD+ <=> 3-Sulfopyruvate + NADH + H+ (R07136, EC 1.1.1.37). Catalysed by malate dehydrogenase: mdh (ABE954_20225).

This pathway is Cysteine and methionine metabolism - Providencia sp. TYF-12.
KEGG pathway prov00270
Class: Metabolism > Amino acid metabolism

Cysteine and methionine are sulfur-containing amino acids. Cysteine is synthesized from serine through different pathways in different organism groups. In bacteria and plants, cysteine is converted from serine (via acetylserine) by transfer of hydrogen sulfide. In animals, methionine-derived homocysteine is used as sulfur source and its condensation product with serine (cystathionine) is converted to cysteine. Cysteine is metabolized to pyruvate in multiple routes. Methionine is an essential amino acid, which animals cannot synthesize. In bacteria and plants, methionine is synthesized from aspartate. S-Adenosylmethionine (SAM), synthesized from methionine and ATP, is a methyl group donor in many important transfer reactions including DNA methylation for regulation of gene expression. SAM may also be used to regenerate methionine in the methionine salvage pathway.

Modules complete in this genome
  Cysteine biosynthesis, serine => cysteine (M00021)
